Organism: Pseudomonas abyssi. Proteins placed by automatic annotation (unreviewed entries).

Sub-pathway: CO(2) and NH(3) from urea (urease route)
Step 1 of 1: urease (EC 3.5.1.5). Genes: ureB (CNQ84_09815, A0A2A3MHX1), ureA (CNQ84_09810, A0A2A3MHZ2), ureC (CNQ84_09820, A0A2A3MIL5), ureB (ASB58_05085, A0A395R9E5), ureC (ASB58_05090, A0A395R9G8), ureA (ASB58_05080, A0A395R9J8)
  urea + 2 H2O + H(+) = hydrogencarbonate + 2 NH4(+) [RHEA:20557]

Pathway: urea degradation (nitrogen metabolism) in Pseudomonas abyssi.
